Path2Models BMID000000141997: Glutathione metabolism
Organism: Cryptococcus neoformans var. neoformans serotype D (strain B-3501A)
20 reactions and 24 genes.
The model assigns no subsystems; reactions are grouped by the KEGG pathway of their KEGG reaction, so a group may be only a fragment of its pathway. Arrows are two-way because the pipeline did not curate directions.

1. D-glucose-6-phosphate:NADP+ 1-oxidoreductase, EC 1.1.1.49
   H(+) + 6-O-phosphono-D-glucono-1,5-lactone + NADPH <=> NADP(+) + beta-D-glucose 6-phosphate(2-)  (intracellular)
   Genes: CNBG1480
   KEGG R00835, R02736

2. 6-phospho-D-gluconate:NADP+ 2-oxidoreductase (decarboxylating), EC 1.1.1.-, 1.1.1.44
   CO(2) + D-ribulose 5-phosphate(2-) + NADPH <=> 6-phosphonatooxy-D-gluconate + NADP(+)  (intracellular)
   Genes: CNBK2450
   KEGG R01528

3. Isocitrate:NADP+ oxidoreductase (decarboxylating), EC 1.1.1.42
   CO(2) + 2-oxoglutarate + NADPH <=> NADP(+) + isocitrate(3-)  (intracellular)
   Genes: CNBB1650 or CNBA4420 or CNBJ1400
   KEGG R00267

4. glutathione:NADP+ oxidoreductase, EC 1.6.4.2, 1.8.1.7
   H(+) + glutathione disulfide(2-) + NADPH <=> NADP(+) + 2 glutathione  (intracellular)
   Genes: CNBE1510
   KEGG R00115

5. glutathione:hydrogen-peroxide oxidoreductase, EC 1.11.1.9
   hydrogen peroxide + 2 glutathione <=> glutathione disulfide(2-) + 2 H2O  (intracellular)
   Genes: CNBE0520 or CNBN0210
   KEGG R00274

6. gamma-L-glutamyl-L-cysteine:glycine ligase (ADP-forming), EC 6.3.2.3
   H(+) + glutathione + ADP + phosphate <=> glycine + ATP + L-gamma-glutamyl-L-cysteinate(1-)  (intracellular)
   Genes: CNBJ2660
   KEGG R00497

7. L-glutamate:L-cysteine gamma-ligase (ADP-forming), EC 6.3.2.2
   H(+) + L-gamma-glutamyl-L-cysteinate(1-) + ADP + phosphate <=> ATP + L-cysteine zwitterion + L-glutamate  (intracellular)
   Genes: CNBN0330
   KEGG R00894

8. (5-Glutamyl)-peptide:amino-acid 5-glutamyltransferase, EC 2.3.2.2
   H2O + R-S-Glutathione <=> H(+) + R-S-Cysteinylglycine + L-glutamate  (intracellular)
   Genes: CNBC2150 or CNBD4760 or CNBG0340
   KEGG R03916

9. glutathione gamma-glutamylaminopeptidase, EC 2.3.2.2, 3.4.11.4, 3.4.19.13
   H2O + glutathione <=> L-cysteinylglycine + L-glutamate  (intracellular)
   Genes: CNBC2150 or CNBD4760 or CNBG0340
   KEGG R00494

10. glutathione:L-amino-acid 5-glutamyltransferase, EC 2.3.2.2
   H(+) + an L-amino acid + glutathione <=> 5-L-glutamyl amino acid + L-cysteinylglycine  (intracellular)
   Genes: CNBC2150 or CNBD4760 or CNBG0340
   KEGG R01262

11. 5-oxo-L-proline amidohydrolase (ATP-hydrolysing), EC 3.5.2.9
   2 H2O + ATP + 5-oxo-L-prolinate <=> H(+) + ADP + L-glutamate + phosphate  (intracellular)
   Genes: CNBC4570 or CNBE0900 or CNBE5320
   KEGG R00251

12. RX:glutathione R-transferase, EC 2.5.1.18
   hexyl group + R-S-Glutathione <=> glutathione + RX  (intracellular)
   Genes: CNBH4180 or CNBK1400 or CNBM2220
   KEGG R03522

13. trypanathione:NADP+ oxidoreductase, EC 1.8.1.12
   H(+) + trypanothione disulfide(1+) + NADPH <=> trypanothione(1+) + NADP(+)  (intracellular)
   Genes: CNBE3330 or CNBK0970 or CNBK2010
   KEGG R03821

14. 2'-deoxyribonucleoside-diphosphate:trypanothione-disulfide 2'-oxidoreductase, EC 1.17.4.1
   H2O + 2'-deoxyribonucleoside diphosphate + trypanothione disulfide(1+) <=> trypanothione(1+) + ribonucleoside diphosphate  (intracellular)
   Genes: CNBE3330 or CNBK0970 or CNBK2010
   KEGG R08364

15. trypanothione:hydroperoxide oxidoreductase, EC 1.11.1.15
   H2O + trypanothione disulfide(1+) + a primary alcohol <=> trypanothione(1+) + alkyl hydroperoxide  (intracellular)
   Genes: CNBE3330 or CNBK0970 or CNBK2010
   KEGG R08362

16. 2'-deoxyribonucleoside-diphosphate:tryparedoxin-disulfide 2'-oxidoreductase, EC 1.17.4.1
   H2O + 2'-deoxyribonucleoside diphosphate + Tryparedoxin disulfide <=> ribonucleoside diphosphate + Tryparedoxin  (intracellular)
   Genes: CNBE3330 or CNBK0970 or CNBK2010
   KEGG R08363

17. L-ornithine carboxy-lyase (putrescine-forming), EC 4.1.1.17
   H(+) + L-ornithinium(1+) <=> putrescine + CO(2)  (intracellular)
   Genes: CNBC2270
   KEGG R00670

18. S-adenosylmethioninamine:putrescine 3-aminopropyltransferase, EC 2.5.1.16
   H(+) + spermidine(3+) + 5'-S-methyl-5'-thioadenosine <=> putrescine + S-adenosylmethioninaminium  (intracellular)
   Genes: CNBG3640
   KEGG R01920

19. S-adenosylmethioninamine:spermidine 3-aminopropyltransferase, EC 2.5.1.16, 2.5.1.22
   H(+) + 5'-S-methyl-5'-thioadenosine + spermine(4+) <=> spermidine(3+) + S-adenosylmethioninaminium  (intracellular)
   Genes: CNBG3640
   KEGG R02869

20. S-adenosylmethioninamine:cadaverine 3-aminopropyltransferase, EC 2.5.1.16
   H(+) + 5'-S-methyl-5'-thioadenosine + aminopropylcadaverine <=> S-adenosylmethioninaminium + cadaverine  (intracellular)
   Genes: CNBG3640
   KEGG R08359

Genes: CNBK2450, CNBG1480, CNBG3640, CNBC2270, CNBC2150, CNBD4760, CNBG0340, CNBE0520, CNBN0210, CNBB1650, CNBA4420, CNBJ1400, CNBJ2660, CNBN0330, CNBC4570, CNBE0900, CNBE5320, CNBH4180, CNBK1400, CNBM2220, CNBE1510, CNBE3330, CNBK0970, CNBK2010